MapMan bin: Photosynthesis > photophosphorylation > photosystem I > assembly and maintenance > assembly factor (HCF101)
Species: Secale cereale
Database: MapMan bin assignment (PLAZA 5.0)
Identifier: 1.1.4.3.1
Parent bin: Photosynthesis > photophosphorylation > photosystem I > assembly and maintenance

Genes assigned to this bin (2):
- GWHGASIY015964
- GWHGASIY015953
